Nucleotides and nucleic acids in Aminobacterium mobile DSM 12262
Subsystem of EMBL GEMs Aminobacterium mobile DSM 12262, a genome-scale metabolic model of Aminobacterium mobile DSM 12262. It holds 5 reactions and 2 genes.
The model file names no subsystems; reactions are grouped by the subsystem or pathway that their identifiers have in BiGG, VMH, KEGG or MetaCyc, so a group may be only a fragment of its pathway.

1. 3  nucleotidase  3  AMP (3NUCLE1), EC 3.1.3.6
   H2O + 3'-AMP => Adenosine + Phosphate  (cytosol)
   Genes: WP_024821649.1

2. 3  nucleotidase  3  UMP (3NUCLE2), EC 3.1.3.6
   H2O + 3'-UMP => Phosphate + Uridine  (cytosol)
   Genes: WP_024821649.1

3. 3  nucleotidase  3  cMP (3NUCLE3), EC 3.1.3.6
   H2O + 3'-cmp => Cytidine + Phosphate  (cytosol)
   Genes: WP_024821649.1

4. 3  nucleotidase  guanosine 3  phosphate (3NUCLE4), EC 3.1.3.6
   H2O + 3'-GMP => Guanosine + Phosphate  (cytosol)
   Genes: WP_024821649.1

5. Phosphoribosylaminoimidazole synthetase (PRAIS_1), EC 6.3.3.1
   ATP + 2-(Formamido)-N1-(5-phospho-D-ribosyl)acetamidine => ADP + 5-amino-1-(5-phospho-D-ribosyl)imidazole + H+ + Phosphate  (cytosol)
   Genes: WP_024822097.1